Gut microbiome atlas model msp_0061: Nicotinate and nicotinamide metabolism
Organism: Bacteroides congonensis (metagenomic species pangenome msp_0061)
16 reactions.
The model file names no subsystems; reactions are grouped by the subsystem or pathway that their identifiers have in BiGG, VMH, KEGG or MetaCyc, so a group may be only a fragment of its pathway.

1. NAD+ phosphohydrolase (rxn00076), EC 3.6.1.22, 3.6.1.9
   H2O + NAD -> AMP + Nicotinamide ribonucleotide  (cytosol)

2. ATP:nicotinamide-nucleotide adenylyltransferase (rxn00105), EC 2.7.7.1, 2.7.7.18
   ATP + Nicotinamide ribonucleotide <-> NAD + PPi  (cytosol)

3. Nicotinamide-D-ribonucleotide amidohydrolase (rxn01669), EC 3.5.1.42
   H2O + Nicotinamide ribonucleotide -> NH3 + Nicotinate ribonucleotide  (cytosol)

4. Nicotinate D-ribonucleotide:pyrophosphate phosphoribosyltransferase (rxn01265), EC 2.4.2.11
   PPi + Nicotinate ribonucleotide <-> H+ + PRPP + Niacin  (cytosol)

5. Nicotinate-nucleotide:pyrophosphate phosphoribosyltransferase (rxn02402), EC 2.4.2.19
   CO2 + PPi + Nicotinate ribonucleotide <-> 2 H+ + PRPP + Quinolinate  (cytosol)

6. Nicotinate D-ribonucleoside:orthophosphate ribosyltransferase (rxn01647), EC 2.4.2.1
   Phosphate + Nicotinate D-ribonucleoside <-> Niacin + Ribose 1-phosphate  (cytosol)

7. N-Ribosylnicotinamide:orthophosphate ribosyltransferase (rxn01646), EC 2.4.2.1
   Phosphate + N-Ribosylnicotinamide <-> Nicotinamide + Ribose 1-phosphate  (cytosol)

8. ATP:nicotinamide-nucleotide adenylyltransferase (rxn02155), EC 2.7.7.1, 2.7.7.18
   ATP + Nicotinate ribonucleotide <-> PPi + Deamido-NAD  (cytosol)

9. Deamido-NAD+:L-glutamine amido-ligase (AMP-forming) (rxn00190), EC 6.3.5.1
   H2O + ATP + L-Glutamine + Deamido-NAD -> NAD + PPi + AMP + L-Glutamate  (cytosol)

10. Deamino-NAD+ nucleotidohydrolase (rxn02154), EC 3.6.1.9, 3.6.1.22
   H2O + Deamido-NAD -> AMP + Nicotinate ribonucleotide  (cytosol)

11. Nicotinate D-ribonucleotide phosphohydrolase (rxn02400), EC 3.1.3.5
   H2O + Nicotinate ribonucleotide -> Phosphate + H+ + Nicotinate D-ribonucleoside  (cytosol)

12. Nicotinamide ribonucleotide phosphohydrolase (rxn01670), EC 3.1.3.5
   H2O + Nicotinamide ribonucleotide -> Phosphate + H+ + N-Ribosylnicotinamide  (cytosol)

13. ATP:N-ribosylnicotinamide 5'-phosphotransferase (rxn01671), EC 2.7.1.22
   ATP + N-Ribosylnicotinamide -> ADP + Nicotinamide ribonucleotide  (cytosol)

14. ATP:NAD+ 2'-phosphotransferase (rxn00077), EC 2.7.1.23
   ATP + NAD -> NADP + ADP  (cytosol)

15. L-aspartate oxidase (rxn00338), EC 1.4.3.16
   O2 + L-Aspartate -> H2O2 + H+ + Iminoaspartate  (cytosol)

16. quinolinate synthase (rxn02988), EC 2.5.1.72
   Glycerone-phosphate + Iminoaspartate -> 2 H2O + Phosphate + H+ + Quinolinate  (cytosol)